Chlorocyclohexane and chlorobenzene degradation - Sulfobacillus thermotolerans
KEGG pathway sthr00361
Organism: Sulfobacillus thermotolerans (Prokaryotes > Bacteria > Clostridia > Sulfobacillus)
Genes are placed on KEGG's reference pathway by orthology. The organism may not use every step.
Class: Metabolism > Xenobiotics biodegradation and metabolism

[Reactions]
2,5-Dichloro-carboxymethylenebut-2-en-4-olide => 2,5-Dichloro-4-oxohex-2-enedioate. 2,5-Dichloro-carboxymethylenebut-2-en-4-olide + H2O <=> 2,5-Dichloro-4-oxohex-2-enedioate (R06835, EC 3.1.1.45). Catalysed by carboxymethylenebutenolidase: BXT84_15615.
cis-2-Chloro-4-carboxymethylenebut-2-en-1,4-olide => 2-Chloromaleylacetate. cis-2-Chloro-4-carboxymethylenebut-2-en-1,4-olide + H2O <=> 2-Chloromaleylacetate (R05511, EC 3.1.1.45). Catalysed by carboxymethylenebutenolidase: BXT84_15615.
trans-4-Carboxymethylenebut-2-en-4-olide => 2-Maleylacetate. trans-4-Carboxymethylenebut-2-en-4-olide + H2O <=> 2-Maleylacetate (R06838, EC 3.1.1.45). Catalysed by carboxymethylenebutenolidase: BXT84_15615.
cis-4-Carboxymethylenebut-2-en-4-olide => 2-Maleylacetate. cis-4-Carboxymethylenebut-2-en-4-olide + H2O <=> 2-Maleylacetate (R03893, EC 3.1.1.45). Catalysed by carboxymethylenebutenolidase: BXT84_15615.
Protoanemonin => cis-Acetylacrylate. Protoanemonin + H2O <=> cis-Acetylacrylate (R05510, EC 3.1.1.45). Catalysed by carboxymethylenebutenolidase: BXT84_15615.
2,3,5-Trichlorodienelactone => 2,3,5-Trichloromaleylacetate. 2,3,5-Trichlorodienelactone + H2O <=> 2,3,5-Trichloromaleylacetate (R09136, EC 3.1.1.45). Catalysed by carboxymethylenebutenolidase: BXT84_15615.
